Peptidyl-diphthamide biosynthesis in Ephemerocybe angulata

Class: Protein modification. Proteins placed by automatic annotation (unreviewed entries).

Member: 2-(3-amino-3-carboxypropyl)histidine synthase (EC 2.5.1.108). Genes: D9611_002194 (A0A8H5C2E8), DFP72DRAFT_801724 (A0A8H6MF27)
  L-histidyl-[translation elongation factor 2] + S-adenosyl-L-methionine = 2-[(3S)-amino-3-carboxypropyl]-L-histidyl-[translation elongation factor 2] + S-methyl-5'-thioadenosine + H(+) [RHEA:36783]
Member: diphthine methyl ester synthase (EC 2.1.1.314). Genes: D9611_003630 (A0A8H5B634), DFP72DRAFT_922268 (A0A8H6HI39)
  2-[(3S)-amino-3-carboxypropyl]-L-histidyl-[translation elongation factor 2] + 4 S-adenosyl-L-methionine = diphthine methyl ester-[translation elongation factor 2] + 4 S-adenosyl-L-homocysteine + 3 H(+) [RHEA:42652]
Member. Genes: D9611_005146 (A0A8H5C217)
  [3Fe-4S](1+)-[protein] + Fe(2+)-[Dph3] = [3Fe-4S](0)-[protein] + Fe(3+)-[Dph3] [RHEA:71235]
  2 [3Fe-4S](0)-[protein] + 2 Fe(2+)-[Dph3] + NADH = 2 [4Fe-4S](1+)-[protein] + 2 [Dph3] + NAD(+) + H(+) [RHEA:71239]
Member. Genes: D9611_008928 (A0A8H5C0N2), DFP72DRAFT_991017 (A0A8H6HT45)
  2 [3Fe-4S](0)-[protein] + 2 Fe(2+)-[Dph3] + NADH = 2 [4Fe-4S](1+)-[protein] + 2 [Dph3] + NAD(+) + H(+) [RHEA:71239]
  [3Fe-4S](1+)-[protein] + Fe(2+)-[Dph3] = [3Fe-4S](0)-[protein] + Fe(3+)-[Dph3] [RHEA:71235]
Other members. Genes: D9611_008908 (A0A8H5BYE3), DFP72DRAFT_1047150 (A0A8H6HT50), DFP72DRAFT_760141 (A0A8H6M7L5)
